Organism: Salvia bowleyana
Source: MapMan bin assignment (PLAZA 5.0)

Genes assigned to this bin (1):
- SalBow6G5540

MapMan bin: Vesicle trafficking > post-Golgi trafficking > target membrane fusion > regulation > regulatory protein (VPS45)
Identifier: 22.3.5.2.1
Parent bin: Vesicle trafficking > post-Golgi trafficking > target membrane fusion > regulation
